Pathway: Hypertrophic cardiomyopathy - Pteronotus mesoamericanus (Parnell's mustached bat)
KEGG pathway ppam05410
Organism: Pteronotus mesoamericanus (Parnell's mustached bat) (Eukaryotes > Animals > Mammals > Chiroptera)
Genes are placed on KEGG's reference pathway by orthology. The organism may not use every step.
Class: Human Diseases > Cardiovascular disease

Hypertrophic cardiomyopathy (HCM) is a primary myocardial disorder with an autosomal dominant pattern of inheritance that is characterized by hypertrophy of the left ventricles with histological features of myocyte hypertrophy, myfibrillar disarray, and interstitial fibrosis. HCM is one of the most common inherited cardiac disorders, with a prevalence in young adults of 1 in 500. Hundreds of mutations in the genes that encode protein constituents of the sarcomere have been identified in HCM. These mutations increase the Ca2+ sensitivity of cardiac myofilaments. Increased myofilament Ca2+ sensitivity is expected to increase the ATP utilization by actomyosin at submaximal Ca2+ concentrations, which might cause an imbalance in energy supply and demand in the heart under severe stress. The inefficient use of ATP suggests that an inability to maintain normal ATP levels could be the central abnormality. This theory might be supported by the discovery of the role of a mutant PRKAG2 gene in HCM, which in active form acts as a central sensing mechanism protecting cells from depletion of ATP supplies. The increase in the myfilament Ca2+ sensitivity well account for the diastolic dysfunction of model animals as well as human patients of HCM. It has been widely proposed that left ventricular hypertrophy is not a primary manifestation but develops as compensatory response to sarcomere dysfunction.

Interactions and regulation (reference wiring, genes placed by orthology)
- Key: -> activation, -| inhibition, => induced expression, =| repressed expression, --- binding, -+- dissociation, ..> indirect effect, -/- lost interaction, ... state change.
- LAMA2/LAMA1 --- DAG1
- DAG1 --- DAG1
- DAG1 --- DMD
- DMD --- ACTB/ACTG1
- ITGB1 group (ITGB1, ITGB3, ITGB4, ITGB5, ITGB6, ITGB7, ITGB8) --- ACTB/ACTG1
- SSPN --- the complex of SGCD + SGCG/SGCZ + SGCB + SGCA/SGCE
- DTNA --- the complex of SNTA1/SNTB2/SNTB1 + NOS1 + DMD
- CAV3 --- NOS1
- TNNC1 --- TNNI3; TNNT2
- TNNT2 --- TNNI3; TPM1 group (TPM1, TPM2, TPM3, TPM4, 129083659 [TPM2], 129069818 [TPM3])
- TNNI3 --- ACTC1
- ACTC1 --- TPM1 group; 129074142 [MYH6_7]
- 129074142 [MYH6_7] --- MYL3; MYL2
- MYBPC3 --- 129074142 [MYH6_7]

Genes
- ACE (129071531): angiotensin-converting enzyme isoform X1 [K01283; EC 3.4.15.1]
- TNF (129066972): tumor necrosis factor [K03156]
- CACNA1C (129073529): voltage-dependent L-type calcium channel subunit alpha-1C [K04850]
- CACNA1D (129088299): voltage-dependent L-type calcium channel subunit alpha-1D isoform X1 [K04851]
- CACNA1F (129065030): LOW QUALITY PROTEIN: voltage-dependent L-type calcium channel subunit alpha-1F [K04853]
- CACNA1S (129072943): voltage-dependent L-type calcium channel subunit alpha-1S [K04857]
- CACNA2D1 (129063313): voltage-dependent calcium channel subunit alpha-2/delta-1 [K04858]
- CACNA2D2 (129087701): voltage-dependent calcium channel subunit alpha-2/delta-2 isoform X1 [K04859]
- CACNA2D3 (129088134): voltage-dependent calcium channel subunit alpha-2/delta-3 [K04860]
- CACNA2D4 (129073524): voltage-dependent calcium channel subunit alpha-2/delta-4 [K04861]
- CACNB1 (129086875): LOW QUALITY PROTEIN: voltage-dependent L-type calcium channel subunit beta-1 [K04862]
- CACNB2 (129086480): voltage-dependent L-type calcium channel subunit beta-2 isoform X1 [K04863]
- CACNB3 (129084880): voltage-dependent L-type calcium channel subunit beta-3 isoform X1 [K04864]
- CACNB4 (129061885): voltage-dependent L-type calcium channel subunit beta-4 isoform X1 [K04865]
- CACNG1 (129070228): voltage-dependent calcium channel gamma-1 subunit [K04866]
- CACNG2 (129071330): voltage-dependent calcium channel gamma-2 subunit [K04867]
- CACNG3 (129076792): voltage-dependent calcium channel gamma-3 subunit [K04868]
- CACNG4 (129070226): voltage-dependent calcium channel gamma-4 subunit [K04869]
- CACNG5 (129070227): voltage-dependent calcium channel gamma-5 subunit [K04870]
- CACNG6 (129081583): voltage-dependent calcium channel gamma-6 subunit [K04871]
- CACNG7 (129081585): voltage-dependent calcium channel gamma-7 subunit [K04872]
- CACNG8 (129081584): voltage-dependent calcium channel gamma-8 subunit [K04873]
- RYR2 (129079449): ryanodine receptor 2 [K04962]
- IL6 (129063428): interleukin-6 [K05405]
- IGF1 (129071377): insulin-like growth factor I isoform X1 [K05459]
- LAMA2 (129067768): laminin subunit alpha-2 [K05637]
- LAMA1 (129081686): laminin subunit alpha-1 [K05637]
- ACTB (129069129): actin, cytoplasmic 1 [K05692]
- ACTG1 (129086550): actin, cytoplasmic 2 [K05692]
- ITGB1 (129077762): integrin beta-1 isoform X1 [K05719]
- SLC8A3 (129065929): sodium/calcium exchanger 3 isoform X1 [K05849]
- SLC8A1 (129065939): sodium/calcium exchanger 1 isoform X1 [K05849]
- SLC8A2 (129082780): sodium/calcium exchanger 2 isoform X1 [K05849]
- ATP2A3 (129072376): sarcoplasmic/endoplasmic reticulum calcium ATPase 3 isoform X1 [K05853; EC 7.2.2.10]
- ATP2A1 (129078083): sarcoplasmic/endoplasmic reticulum calcium ATPase 1 isoform X1 [K05853; EC 7.2.2.10]
- ATP2A2 (129087287): sarcoplasmic/endoplasmic reticulum calcium ATPase 2 [K05853; EC 7.2.2.10]
- TNNC1 (129088521): troponin C, slow skeletal and cardiac muscles [K05865]
- DAG1 (129087686): dystroglycan 1 [K06265]
- ITGA2B (129086601): integrin alpha-IIb [K06476]
- ITGA1 (129071984): integrin alpha-1 [K06480]
- ITGA2 (129071985): integrin alpha-2 [K06481]
- ITGA3 (129080131): integrin alpha-3 isoform X1 [K06482]
- ITGA4 (129061652): integrin alpha-4 isoform X1 [K06483]
- ITGA5 (129084791): integrin alpha-5 [K06484]
- ITGA6 (129061843): integrin alpha-6 isoform X1 [K06485]
- ITGAV (129061828): integrin alpha-V isoform X1 [K06487]
- ITGB3 (129071582): integrin beta-3 isoform X1 [K06493]
- ITGB4 (129086641): integrin beta-4 isoform X1 [K06525]
- ITGA7 (129084786): integrin alpha-7 isoform X1 [K06583]
- ITGA8 (129086739): integrin alpha-8 [K06584]
- ITGA9 (129088223): integrin alpha-9 [K06585]
- ITGA10 (129062200): integrin alpha-10 isoform X1 [K06586]
- ITGA11 (129063240): integrin alpha-11 [K06587]
- ITGB5 (129071820): integrin beta-5 isoform X1 [K06588]
- ITGB6 (129061630): integrin beta-6 isoform X1 [K06589]
- ITGB7 (129084815): integrin beta-7 [K06590]
- ITGB8 (129063424): integrin beta-8 [K06591]
- PRKAA2 (129070681): 5'-AMP-activated protein kinase catalytic subunit alpha-2 isoform X1 [K07198; EC 2.7.11.31]
- PRKAA1 (129079006): 5'-AMP-activated protein kinase catalytic subunit alpha-1 [K07198; EC 2.7.11.31]
- PRKAB1 (129087246): 5'-AMP-activated protein kinase subunit beta-1 isoform X1 [K07199]
- PRKAG3 (129080341): 5'-AMP-activated protein kinase subunit gamma-3 isoform X1 [K07200]
- PRKAG1 (129084876): 5'-AMP-activated protein kinase subunit gamma-1 isoform X1 [K07200]
- PRKAG2 (129086754): 5'-AMP-activated protein kinase subunit gamma-2 isoform X1 [K07200]
- DES (129080323): desmin [K07610]
- TPM3 (129062248): tropomyosin alpha-3 chain isoform X1 [K09290]
- 129069818: LOW QUALITY PROTEIN: tropomyosin alpha-3 chain-like [K09290]
- AGT (129073055): angiotensinogen [K09821]
- MYL2 (129087184): myosin regulatory light chain 2, ventricular/cardiac muscle isoform [K10351]
- DMD (129065278): dystrophin [K10366]
- TPM1 (129064196): tropomyosin alpha-1 chain isoform X1 [K10373]
- TPM2 (129079432): tropomyosin beta chain isoform X1 [K10374]
- 129083659: tropomyosin beta chain-like [K10374]
- TPM4 (129074943): tropomyosin alpha-4 chain isoform X1 [K10375]
- TNNI3 (129082456): troponin I, cardiac muscle [K12044]
- TNNT2 (129072860): LOW QUALITY PROTEIN: troponin T, cardiac muscle [K12045]
- ACTC1 (129064378): actin, alpha cardiac muscle 1 [K12314]
- SGCD (129066516): delta-sarcoglycan [K12563]
- SGCG (129080965): gamma-sarcoglycan [K12564]
- SGCA (129080136): alpha-sarcoglycan [K12565]
- SGCB (129077628): beta-sarcoglycan [K12566]
- MYBPC3 (129081470): myosin-binding protein C, cardiac-type [K12568]
- EMD (129074342): emerin [K12569]
- LMNA (129062398): lamin isoform X1 [K12641]
- MYL3 (129087771): myosin light chain 3 [K12749]
- CAV3 (129088407): caveolin-3 [K12959]
- NOS1 (129087355): nitric oxide synthase, brain [K13240; EC 1.14.13.39]
- TGFB1 (129076675): transforming growth factor beta-1 proprotein [K13375]
- TGFB2 (129072973): transforming growth factor beta-2 proprotein isoform X1 [K13376]
- TGFB3 (129065729): transforming growth factor beta-3 proprotein [K13377]
- EDN1 (129085662): endothelin-1 [K16366]
- 129074142: myosin-6 isoform X1 [K17751]
- SSPN (129084966): sarcospan [K22194]
- SNTA1 (129070768): alpha-syntrophin [K24063]
- SNTB2 (129075240): beta-syntrophin [K24064]
- SNTB1 (129084302): beta-syntrophin [K24064]
- DTNA (129078669): dystrobrevin alpha [K26998]
- SGCE (129062956): epsilon-sarcoglycan [K27061]
- SGCZ (129064692): zeta-sarcoglycan [K27062]
